# Carbohydrate metabolism > sucrose metabolism > biosynthesis > sucrose-phosphate synthase

Organism: Lonicera japonica
Source: MapMan bin assignment (PLAZA 5.0)

Genes assigned to this bin (4):
Lj6A522T48, Lj7C436G14, Lj8C723T4, Lj9C695G10

Identifier: 3.1.2.7
Parent bin: Carbohydrate metabolism > sucrose metabolism > biosynthesis
